Organism: Prunus persica
Source: PlantRegMap
Method: promoter scan with the factor's binding motif, no further support

Genes with the motif in their promoter (1138):
Prupe.1G000500, Prupe.1G003500, Prupe.1G003900, Prupe.1G006700, Prupe.1G007200, Prupe.1G012900, Prupe.1G013200, Prupe.1G016800, Prupe.1G024400, Prupe.1G024900, Prupe.1G026700, Prupe.1G026800, Prupe.1G032700, Prupe.1G033500, Prupe.1G034400, Prupe.1G035400, Prupe.1G039300, Prupe.1G049100, Prupe.1G049300, Prupe.1G050300, Prupe.1G051200, Prupe.1G052000, Prupe.1G053200, Prupe.1G056900, Prupe.1G057400,
Prupe.1G057800, Prupe.1G060900, Prupe.1G061800, Prupe.1G066300, Prupe.1G066400, Prupe.1G068700, Prupe.1G069300, Prupe.1G070100, Prupe.1G070800, Prupe.1G070900, Prupe.1G077600, Prupe.1G081100, Prupe.1G081900, Prupe.1G083200, Prupe.1G083400, Prupe.1G085000, Prupe.1G088100, Prupe.1G089900, Prupe.1G090700, Prupe.1G091600, Prupe.1G093600, Prupe.1G094800, Prupe.1G096900, Prupe.1G104300, Prupe.1G107900,
Prupe.1G108600, Prupe.1G114900, Prupe.1G123800, Prupe.1G124800, Prupe.1G130700, Prupe.1G131100, Prupe.1G136400, Prupe.1G136700, Prupe.1G136800, Prupe.1G136900, Prupe.1G137700, Prupe.1G141400, Prupe.1G145800, Prupe.1G147300, Prupe.1G147700, Prupe.1G150900, Prupe.1G152200, Prupe.1G153400, Prupe.1G155300, Prupe.1G158900, Prupe.1G159100, Prupe.1G165200, Prupe.1G166000, Prupe.1G167000, Prupe.1G167900,
Prupe.1G168000, Prupe.1G169100, Prupe.1G173900, Prupe.1G174700, Prupe.1G180700, Prupe.1G182300, Prupe.1G186700, Prupe.1G188300, Prupe.1G193100, Prupe.1G195400, Prupe.1G199200, Prupe.1G203000, Prupe.1G203500, Prupe.1G203900, Prupe.1G204300, Prupe.1G206500, Prupe.1G207800, Prupe.1G210000, Prupe.1G210100, Prupe.1G210600, Prupe.1G211400, Prupe.1G213300, Prupe.1G213400, Prupe.1G221000, Prupe.1G221700,
Prupe.1G222700, Prupe.1G223500, Prupe.1G226000, Prupe.1G229600, Prupe.1G233900, Prupe.1G235600, Prupe.1G236900, Prupe.1G240600, Prupe.1G251100, Prupe.1G253600, Prupe.1G253900, Prupe.1G254800, Prupe.1G255100, Prupe.1G257200, Prupe.1G262500, Prupe.1G263600, Prupe.1G267600, Prupe.1G267900, Prupe.1G269000, Prupe.1G270300, Prupe.1G270500, Prupe.1G271900, Prupe.1G273800, Prupe.1G275200, Prupe.1G278300,
Prupe.1G278500, Prupe.1G278600, Prupe.1G279600, Prupe.1G280300, Prupe.1G282200, Prupe.1G284200, Prupe.1G290000, Prupe.1G290700, Prupe.1G293900, Prupe.1G299700, Prupe.1G300800, Prupe.1G301000, Prupe.1G301200, Prupe.1G302900, Prupe.1G304500, Prupe.1G305700, Prupe.1G307600, Prupe.1G317200, Prupe.1G318800, Prupe.1G320800, Prupe.1G322400, Prupe.1G322600, Prupe.1G322700, Prupe.1G325000, Prupe.1G326100,
Prupe.1G329600, Prupe.1G330700, Prupe.1G332900, Prupe.1G333000, Prupe.1G334500, Prupe.1G335100, Prupe.1G336600, Prupe.1G336700, Prupe.1G337400, Prupe.1G337800, Prupe.1G341300, Prupe.1G341800, Prupe.1G343600, Prupe.1G344000, Prupe.1G347500, Prupe.1G349900, Prupe.1G350100, Prupe.1G352600, Prupe.1G353100, Prupe.1G353500, Prupe.1G358900, Prupe.1G366300, Prupe.1G366400, Prupe.1G371100, Prupe.1G373600,
Prupe.1G373900, Prupe.1G375600, Prupe.1G378100, Prupe.1G378400, Prupe.1G389300, Prupe.1G389400, Prupe.1G391500, Prupe.1G395800, Prupe.1G402000, Prupe.1G402500, Prupe.1G405800, Prupe.1G413400, Prupe.1G413500, Prupe.1G413800, Prupe.1G419700, Prupe.1G419900, Prupe.1G420200, Prupe.1G423500, Prupe.1G426000, Prupe.1G426400, Prupe.1G429300, Prupe.1G430000, Prupe.1G435000, Prupe.1G436500, Prupe.1G440700,
Prupe.1G446700, Prupe.1G450400, Prupe.1G450500, Prupe.1G451000, Prupe.1G453500, Prupe.1G454800, Prupe.1G459300, Prupe.1G461000, Prupe.1G461700, Prupe.1G464700, Prupe.1G464800, Prupe.1G467000, Prupe.1G470200, Prupe.1G473700, Prupe.1G486000, Prupe.1G486700, Prupe.1G488700, Prupe.1G489600, Prupe.1G497000, Prupe.1G497300, Prupe.1G497500, Prupe.1G500100, Prupe.1G507600, Prupe.1G509900, Prupe.1G510600,
Prupe.1G510800, Prupe.1G511700, Prupe.1G513000, Prupe.1G513900, Prupe.1G516100, Prupe.1G518000, Prupe.1G520100, Prupe.1G521400, Prupe.1G523400, Prupe.1G528500, Prupe.1G530700, Prupe.1G532000, Prupe.1G533800, Prupe.1G534900, Prupe.1G540000, Prupe.1G544000, Prupe.1G545500, Prupe.1G546000, Prupe.1G551300, Prupe.1G553900, Prupe.1G557800, Prupe.1G559700, Prupe.1G563200, Prupe.1G565100, Prupe.1G568600,
Prupe.1G568800, Prupe.1G568900, Prupe.1G569100, Prupe.1G569400, Prupe.1G570200, Prupe.1G570900, Prupe.1G572400, Prupe.1G573000, Prupe.1G573400, Prupe.1G573700, Prupe.1G576200, Prupe.1G578000, Prupe.1G578200, Prupe.1G578700, Prupe.1G579900, Prupe.1G582300, Prupe.1G583200, Prupe.1G586200, Prupe.1G586300, Prupe.2G007900, Prupe.2G018400, Prupe.2G029200, Prupe.2G031300, Prupe.2G032200, Prupe.2G040200,
Prupe.2G042800, Prupe.2G048500, Prupe.2G050500, Prupe.2G058300, Prupe.2G059500, Prupe.2G059800, Prupe.2G060500, Prupe.2G061000, Prupe.2G066000, Prupe.2G071300, Prupe.2G072800, Prupe.2G073500, Prupe.2G074400, Prupe.2G074700, Prupe.2G079100, Prupe.2G080900, Prupe.2G082200, Prupe.2G082300, Prupe.2G083600, Prupe.2G088400, Prupe.2G096900, Prupe.2G097500, Prupe.2G098600, Prupe.2G103200, Prupe.2G107600,
Prupe.2G114500, Prupe.2G122400, Prupe.2G123200, Prupe.2G124300, Prupe.2G128700, Prupe.2G131100, Prupe.2G131200, Prupe.2G132900, Prupe.2G134100, Prupe.2G136000, Prupe.2G136400, Prupe.2G138400, Prupe.2G140300, Prupe.2G149500, Prupe.2G151100, Prupe.2G152500, Prupe.2G154000, Prupe.2G157600, Prupe.2G157700, Prupe.2G158000, Prupe.2G160600, Prupe.2G161000, Prupe.2G161300, Prupe.2G169400, Prupe.2G171400,
Prupe.2G174100, Prupe.2G174600, Prupe.2G176100, Prupe.2G181200, Prupe.2G190200, Prupe.2G194000, Prupe.2G194200, Prupe.2G195000, Prupe.2G195200, Prupe.2G196000, Prupe.2G196900, Prupe.2G201500, Prupe.2G202100, Prupe.2G204100, Prupe.2G206400, Prupe.2G209600, Prupe.2G210300, Prupe.2G211100, Prupe.2G214400, Prupe.2G215000, Prupe.2G218400, Prupe.2G218600, Prupe.2G220900, Prupe.2G224600, Prupe.2G224800,
Prupe.2G225500, Prupe.2G227700, Prupe.2G229100, Prupe.2G233100, Prupe.2G233800, Prupe.2G233900, Prupe.2G234100, Prupe.2G235400, Prupe.2G236200, Prupe.2G240900, Prupe.2G241000, Prupe.2G249400, Prupe.2G253100, Prupe.2G254300, Prupe.2G257000, Prupe.2G257700, Prupe.2G262400, Prupe.2G263500, Prupe.2G265500, Prupe.2G265600, Prupe.2G265700, Prupe.2G266700, Prupe.2G269300, Prupe.2G270300, Prupe.2G272500,
Prupe.2G272600, Prupe.2G273000, Prupe.2G275400, Prupe.2G277000, Prupe.2G277800, Prupe.2G278700, Prupe.2G278800, Prupe.2G283500, Prupe.2G287300, Prupe.2G288200, Prupe.2G288500, Prupe.2G293900, Prupe.2G295900, Prupe.2G297000, Prupe.2G297100, Prupe.2G297200, Prupe.2G298300, Prupe.2G298900, Prupe.2G299500, Prupe.2G299800, Prupe.2G300000, Prupe.2G301300, Prupe.2G301500, Prupe.2G301600, Prupe.2G302300,
Prupe.2G302800, Prupe.2G305100, Prupe.2G305400, Prupe.2G305500, Prupe.2G312100, Prupe.2G312200, Prupe.2G323400, Prupe.2G324200, Prupe.2G325100, Prupe.2G326900, Prupe.2G327900, Prupe.2G328000, Prupe.2G328400, Prupe.3G000100, Prupe.3G000900, Prupe.3G002200, Prupe.3G003100, Prupe.3G004400, Prupe.3G004800, Prupe.3G006100, Prupe.3G006800, Prupe.3G015500, Prupe.3G028900, Prupe.3G029800, Prupe.3G032700,
Prupe.3G033000, Prupe.3G036400, Prupe.3G038500, Prupe.3G040500, Prupe.3G045700, Prupe.3G048400, Prupe.3G051400, Prupe.3G053100, Prupe.3G054900, Prupe.3G055000, Prupe.3G055300, Prupe.3G058100, Prupe.3G060800, Prupe.3G065700, Prupe.3G065800, Prupe.3G068500, Prupe.3G069500, Prupe.3G071100, Prupe.3G073500, Prupe.3G079900, Prupe.3G080600, Prupe.3G090900, Prupe.3G095100, Prupe.3G099100, Prupe.3G099400,
Prupe.3G099500, Prupe.3G102600, Prupe.3G105600, Prupe.3G106600, Prupe.3G110200, Prupe.3G110500, Prupe.3G111800, Prupe.3G112300, Prupe.3G115400, Prupe.3G123300, Prupe.3G128600, Prupe.3G134700, Prupe.3G135800, Prupe.3G142800, Prupe.3G144700, Prupe.3G146100, Prupe.3G146300, Prupe.3G148700, Prupe.3G149100, Prupe.3G149900, Prupe.3G151400, Prupe.3G151800, Prupe.3G154300, Prupe.3G154900, Prupe.3G161700,
Prupe.3G166200, Prupe.3G167000, Prupe.3G167100, Prupe.3G169400, Prupe.3G175500, Prupe.3G176100, Prupe.3G180600, Prupe.3G182300, Prupe.3G184700, Prupe.3G188000, Prupe.3G191200, Prupe.3G192600, Prupe.3G199900, Prupe.3G201100, Prupe.3G205400, Prupe.3G209300, Prupe.3G210400, Prupe.3G213800, Prupe.3G214600, Prupe.3G215200, Prupe.3G217300, Prupe.3G218300, Prupe.3G218400, Prupe.3G223700, Prupe.3G224700,
Prupe.3G225100, Prupe.3G229600, Prupe.3G232200, Prupe.3G237900, Prupe.3G240400, Prupe.3G240600, Prupe.3G249100, Prupe.3G249200, Prupe.3G256700, Prupe.3G257100, Prupe.3G258700, Prupe.3G260100, Prupe.3G264400, Prupe.3G275600, Prupe.3G277700, Prupe.3G278000, Prupe.3G278600, Prupe.3G281600, Prupe.3G283200, Prupe.3G284100, Prupe.3G284200, Prupe.3G291200, Prupe.3G292900, Prupe.3G294300, Prupe.3G295600,
Prupe.3G299100, Prupe.3G300800, Prupe.3G301300, Prupe.3G301400, Prupe.3G308300, Prupe.3G310500, Prupe.3G314400, Prupe.3G315500, Prupe.3G316100, Prupe.4G003200, Prupe.4G006300, Prupe.4G009000, Prupe.4G009600, Prupe.4G011300, Prupe.4G013500, Prupe.4G014000, Prupe.4G020900, Prupe.4G021900, Prupe.4G028400, Prupe.4G030400, Prupe.4G030500, Prupe.4G041700, Prupe.4G042000, Prupe.4G044600, Prupe.4G046100,
Prupe.4G047800, Prupe.4G051200, Prupe.4G053300, Prupe.4G053500, Prupe.4G060000, Prupe.4G068600, Prupe.4G069200, Prupe.4G071700, Prupe.4G076000, Prupe.4G076100, Prupe.4G080200, Prupe.4G082500, Prupe.4G084500, Prupe.4G088400, Prupe.4G089000, Prupe.4G089900, Prupe.4G101100, Prupe.4G101300, Prupe.4G102300, Prupe.4G102400, Prupe.4G104600, Prupe.4G106000, Prupe.4G106200, Prupe.4G110200, Prupe.4G111700,
Prupe.4G112600, Prupe.4G121100, Prupe.4G127200, Prupe.4G128100, Prupe.4G131100, Prupe.4G136400, Prupe.4G136900, Prupe.4G137500, Prupe.4G146600, Prupe.4G149700, Prupe.4G150400, Prupe.4G150500, Prupe.4G151800, Prupe.4G154500, Prupe.4G157200, Prupe.4G157900, Prupe.4G164100, Prupe.4G165200, Prupe.4G165700, Prupe.4G171900, Prupe.4G176500, Prupe.4G183000, Prupe.4G183200, Prupe.4G183500, Prupe.4G185300,
Prupe.4G186200, Prupe.4G189600, Prupe.4G191700, Prupe.4G212700, Prupe.4G215500, Prupe.4G216900, Prupe.4G219400, Prupe.4G221200, Prupe.4G223900, Prupe.4G224700, Prupe.4G226200, Prupe.4G226300, Prupe.4G233500, Prupe.4G233600, Prupe.4G234200, Prupe.4G235000, Prupe.4G236100, Prupe.4G236400, Prupe.4G236500, Prupe.4G239600, Prupe.4G240300, Prupe.4G240900, Prupe.4G244300, Prupe.4G248900, Prupe.4G249800,
Prupe.4G251200, Prupe.4G256300, Prupe.4G259700, Prupe.4G260700, Prupe.4G264500, Prupe.4G266300, Prupe.4G268200, Prupe.4G269900, Prupe.4G272900, Prupe.4G273500, Prupe.4G274800, Prupe.4G275000, Prupe.4G278100, Prupe.4G279200, Prupe.4G279800, Prupe.4G280700, Prupe.4G286600, Prupe.4G289300, Prupe.4G289400, Prupe.5G003500, Prupe.5G006200, Prupe.5G008700, Prupe.5G011000, Prupe.5G011500, Prupe.5G011600,
Prupe.5G012200, Prupe.5G014900, Prupe.5G017800, Prupe.5G024200, Prupe.5G027800, Prupe.5G029500, Prupe.5G032900, Prupe.5G033800, Prupe.5G036000, Prupe.5G045200, Prupe.5G045500, Prupe.5G047800, Prupe.5G048300, Prupe.5G048400, Prupe.5G053000, Prupe.5G055300, Prupe.5G067800, Prupe.5G070300, Prupe.5G072100, Prupe.5G076700, Prupe.5G084300, Prupe.5G084600, Prupe.5G087800, Prupe.5G088200, Prupe.5G090400,
Prupe.5G090600, Prupe.5G093000, Prupe.5G099000, Prupe.5G101300, Prupe.5G106000, Prupe.5G106100, Prupe.5G109000, Prupe.5G111100, Prupe.5G112500, Prupe.5G113400, Prupe.5G113900, Prupe.5G116000, Prupe.5G118800, Prupe.5G119100, Prupe.5G119300, Prupe.5G124700, Prupe.5G128600, Prupe.5G130300, Prupe.5G130500, Prupe.5G134300, Prupe.5G140400, Prupe.5G140500, Prupe.5G141100, Prupe.5G143300, Prupe.5G148700,
Prupe.5G152700, Prupe.5G158900, Prupe.5G160000, Prupe.5G162300, Prupe.5G176200, Prupe.5G178300, Prupe.5G186200, Prupe.5G186600, Prupe.5G189600, Prupe.5G190400, Prupe.5G190900, Prupe.5G193400, Prupe.5G195400, Prupe.5G196600, Prupe.5G197100, Prupe.5G198100, Prupe.5G198200, Prupe.5G198700, Prupe.5G202100, Prupe.5G210400, Prupe.5G213400, Prupe.5G213700, Prupe.5G214500, Prupe.5G214900, Prupe.5G216500,
Prupe.5G218100, Prupe.5G219000, Prupe.5G221000, Prupe.5G225100, Prupe.5G226800, Prupe.5G229400, Prupe.5G230400, Prupe.5G233700, Prupe.5G237600, Prupe.5G241500, Prupe.5G241800, Prupe.5G242800, Prupe.5G243800, Prupe.5G244700, Prupe.5G246300, Prupe.6G000700, Prupe.6G004100, Prupe.6G004700, Prupe.6G005500, Prupe.6G011000, Prupe.6G015600, Prupe.6G016100, Prupe.6G017100, Prupe.6G021900, Prupe.6G022400,
Prupe.6G023900, Prupe.6G031300, Prupe.6G031900, Prupe.6G037400, Prupe.6G038000, Prupe.6G045900, Prupe.6G046100, Prupe.6G050000, Prupe.6G054800, Prupe.6G055100, Prupe.6G055600, Prupe.6G059700, Prupe.6G059900, Prupe.6G060600, Prupe.6G061500, Prupe.6G062100, Prupe.6G069000, Prupe.6G070600, Prupe.6G075500, Prupe.6G076400, Prupe.6G080100, Prupe.6G080200, Prupe.6G082400, Prupe.6G089700, Prupe.6G091600,
Prupe.6G093700, Prupe.6G103200, Prupe.6G106000, Prupe.6G106700, Prupe.6G106800, Prupe.6G108800, Prupe.6G115600, Prupe.6G116000, Prupe.6G117100, Prupe.6G117200, Prupe.6G119500, Prupe.6G121100, Prupe.6G122500, Prupe.6G123800, Prupe.6G127800, Prupe.6G128000, Prupe.6G128100, Prupe.6G128200, Prupe.6G131000, Prupe.6G132700, Prupe.6G137900, Prupe.6G141400, Prupe.6G146600, Prupe.6G146700, Prupe.6G155000,
Prupe.6G163200, Prupe.6G171600, Prupe.6G173900, Prupe.6G175800, Prupe.6G176700, Prupe.6G178800, Prupe.6G181800, Prupe.6G182000, Prupe.6G182200, Prupe.6G183800, Prupe.6G185800, Prupe.6G186000, Prupe.6G187700, Prupe.6G194500, Prupe.6G195000, Prupe.6G196000, Prupe.6G199600, Prupe.6G199700, Prupe.6G203300, Prupe.6G211200, Prupe.6G218500, Prupe.6G221000, Prupe.6G224200, Prupe.6G224500, Prupe.6G224600,
Prupe.6G224700, Prupe.6G225200, Prupe.6G239500, Prupe.6G243800, Prupe.6G244200, Prupe.6G244800, Prupe.6G245800, Prupe.6G247000, Prupe.6G247200, Prupe.6G247600, Prupe.6G248600, Prupe.6G254800, Prupe.6G257600, Prupe.6G261800, Prupe.6G262700, Prupe.6G262900, Prupe.6G265700, Prupe.6G272200, Prupe.6G272300, Prupe.6G273600, Prupe.6G276400, Prupe.6G276500, Prupe.6G277000, Prupe.6G280300, Prupe.6G280400,
Prupe.6G282400, Prupe.6G291200, Prupe.6G292000, Prupe.6G296100, Prupe.6G298900, Prupe.6G301700, Prupe.6G301800, Prupe.6G303600, Prupe.6G307700, Prupe.6G309000, Prupe.6G311100, Prupe.6G314000, Prupe.6G319400, Prupe.6G319900, Prupe.6G329700, Prupe.6G329800, Prupe.6G330000, Prupe.6G334400, Prupe.6G334700, Prupe.6G335700, Prupe.6G336500, Prupe.6G337500, Prupe.6G337600, Prupe.6G338400, Prupe.6G339300,
Prupe.6G339400, Prupe.6G340100, Prupe.6G344700, Prupe.6G344900, Prupe.6G348600, Prupe.6G352800, Prupe.6G353300, Prupe.6G354000, Prupe.6G354500, Prupe.6G357900, Prupe.6G360600, Prupe.6G361100, Prupe.6G361500, Prupe.6G363300, Prupe.6G364300, Prupe.6G365600, Prupe.7G002200, Prupe.7G002300, Prupe.7G003100, Prupe.7G005200, Prupe.7G005300, Prupe.7G012200, Prupe.7G013500, Prupe.7G017500, Prupe.7G018100,
Prupe.7G021700, Prupe.7G023100, Prupe.7G024900, Prupe.7G027500, Prupe.7G028000, Prupe.7G029000, Prupe.7G032000, Prupe.7G035100, Prupe.7G035400, Prupe.7G036000, Prupe.7G039700, Prupe.7G042200, Prupe.7G042300, Prupe.7G042800, Prupe.7G053800, Prupe.7G055800, Prupe.7G058700, Prupe.7G058800, Prupe.7G059600, Prupe.7G059700, Prupe.7G061400, Prupe.7G062000, Prupe.7G063700, Prupe.7G065600, Prupe.7G068200,
Prupe.7G070000, Prupe.7G082300, Prupe.7G083200, Prupe.7G088400, Prupe.7G092200, Prupe.7G097100, Prupe.7G097800, Prupe.7G105700, Prupe.7G108400, Prupe.7G109800, Prupe.7G111600, Prupe.7G128400, Prupe.7G130700, Prupe.7G133700, Prupe.7G134000, Prupe.7G134100, Prupe.7G139800, Prupe.7G139900, Prupe.7G142500, Prupe.7G146100, Prupe.7G146500, Prupe.7G149100, Prupe.7G154000, Prupe.7G155200, Prupe.7G155300,
Prupe.7G159400, Prupe.7G159600, Prupe.7G163300, Prupe.7G165500, Prupe.7G166700, Prupe.7G170300, Prupe.7G174000, Prupe.7G175900, Prupe.7G176800, Prupe.7G177000, Prupe.7G179500, Prupe.7G179900, Prupe.7G182200, Prupe.7G182500, Prupe.7G182800, Prupe.7G185000, Prupe.7G187200, Prupe.7G190600, Prupe.7G190700, Prupe.7G190900, Prupe.7G193600, Prupe.7G193900, Prupe.7G198900, Prupe.7G200200, Prupe.7G203000,
Prupe.7G204200, Prupe.7G207800, Prupe.7G207900, Prupe.7G214800, Prupe.7G214900, Prupe.7G215400, Prupe.7G218900, Prupe.7G219400, Prupe.7G220600, Prupe.7G220700, Prupe.7G220800, Prupe.7G226800, Prupe.7G228100, Prupe.7G228500, Prupe.7G229600, Prupe.7G234300, Prupe.7G234500, Prupe.7G236100, Prupe.7G237700, Prupe.7G239800, Prupe.7G240300, Prupe.7G249100, Prupe.7G250100, Prupe.7G250400, Prupe.7G260600,
Prupe.7G261500, Prupe.7G264600, Prupe.7G264900, Prupe.7G265400, Prupe.7G265800, Prupe.7G265900, Prupe.7G266300, Prupe.7G268000, Prupe.7G268600, Prupe.7G269200, Prupe.7G269800, Prupe.7G270600, Prupe.7G271000, Prupe.8G000800, Prupe.8G001100, Prupe.8G001200, Prupe.8G001900, Prupe.8G004300, Prupe.8G008000, Prupe.8G011800, Prupe.8G018800, Prupe.8G027700, Prupe.8G029000, Prupe.8G029200, Prupe.8G029900,
Prupe.8G030100, Prupe.8G030300, Prupe.8G030900, Prupe.8G031500, Prupe.8G033200, Prupe.8G033700, Prupe.8G034800, Prupe.8G038000, Prupe.8G044100, Prupe.8G046200, Prupe.8G046400, Prupe.8G051600, Prupe.8G054700, Prupe.8G055800, Prupe.8G057200, Prupe.8G060600, Prupe.8G061300, Prupe.8G064500, Prupe.8G067100, Prupe.8G068000, Prupe.8G069200, Prupe.8G070800, Prupe.8G071700, Prupe.8G076700, Prupe.8G077100,
Prupe.8G079400, Prupe.8G079900, Prupe.8G080000, Prupe.8G084200, Prupe.8G086400, Prupe.8G087500, Prupe.8G088700, Prupe.8G093400, Prupe.8G096100, Prupe.8G097600, Prupe.8G097700, Prupe.8G104800, Prupe.8G106000, Prupe.8G107700, Prupe.8G115700, Prupe.8G116000, Prupe.8G117100, Prupe.8G117900, Prupe.8G118500, Prupe.8G119500, Prupe.8G120100, Prupe.8G122700, Prupe.8G124000, Prupe.8G124500, Prupe.8G125000,
Prupe.8G125100, Prupe.8G128000, Prupe.8G129800, Prupe.8G133300, Prupe.8G133400, Prupe.8G147800, Prupe.8G162400, Prupe.8G162900, Prupe.8G164500, Prupe.8G167100, Prupe.8G167800, Prupe.8G169000, Prupe.8G170900, Prupe.8G171600, Prupe.8G173700, Prupe.8G178400, Prupe.8G180700, Prupe.8G180800, Prupe.8G185100, Prupe.8G185200, Prupe.8G189300, Prupe.8G189800, Prupe.8G190500, Prupe.8G191600, Prupe.8G193700,
Prupe.8G197500, Prupe.8G201900, Prupe.8G206600, Prupe.8G207400, Prupe.8G213000, Prupe.8G213700, Prupe.8G218200, Prupe.8G220700, Prupe.8G220800, Prupe.8G223800, Prupe.8G224300, Prupe.8G226700, Prupe.8G230400, Prupe.8G236700, Prupe.8G236800, Prupe.8G239600, Prupe.8G239800, Prupe.8G239900, Prupe.8G240000, Prupe.8G240200, Prupe.8G242100, Prupe.8G242800, Prupe.8G247100, Prupe.8G248000, Prupe.8G248600,
Prupe.8G248800, Prupe.8G250000, Prupe.8G252400, Prupe.8G255100, Prupe.8G260200, Prupe.8G260400, Prupe.8G264800, Prupe.8G265800, Prupe.8G267400, Prupe.8G269700, Prupe.8G271300, Prupe.I000800, Prupe.I002700

Regulon: Prupe.5G167800 targets
